Reactions with no subsystem in Nocardia paucivorans NBRC 100373
Subsystem of EMBL GEMs Nocardia paucivorans NBRC 100373, a genome-scale metabolic model of Nocardia paucivorans NBRC 100373. It holds 20 reactions and 15 genes.

1. Arsenate reductase (thioredoxin) (ASR2), EC 1.20.4.4
   Arsenate + Reduced thioredoxin -> Arsenite + H2O + Oxidized thioredoxin  (cytosol)
   Genes: WP_040793577.1

2. Cysteine lyase (nadph) (CYSLY3)
   L-Cysteine + H+ + NADPH -> L-Alanine + Hydrogen sulfide + NADP+  (cytosol)
   Genes: WP_040792093.1

3. Biomass reaction (Growth)
   0.000215957 10-Formyltetrahydrofolate + 0.497466 L-Alanine + 0.000215957 S-Adenosyl-L-methionine + 0.286451 L-Arginine + 0.233442 L-Asparagine + 0.233442 L-Aspartate + 52.4155 ATP + 0.00504062 Calcium + 0.00504062 Chloride + 0.000557809 CoA + 9.68419e-05 Co2+ + 0.129292 CTP + 0.000686609 Cu2+ + 0.0886878 L-Cysteine + 0.0253397 DATP + 0.0261638 DCTP + 0.0261638 DGTP + 0.0253397 DTTP + 0.000215957 FAD + 0.00650293 Fe2+ + 0.00756142 Fe3+ + 0.254849 L-Glutamine + 0.254849 L-Glutamate + 0.59329 Glycine + 0.208303 GTP + 47.0666 H2O + 0.0917461 L-Histidine + 0.281354 L-Isoleucine + 0.189029 Potassium + 0.436303 L-Leucine + 0.332324 L-Lysine + 0.148832 L-Methionine + 0.00840103 Magnesium + 0.000215957 5,10-Methylenetetrahydrofolate + 0.000669178 Mn2+ + 9.68419e-05 Menaquinol 8 + 0.00177318 NAD+ + 0.000432883 NADP+ + 0.179414 L-Phenylalanine + 0.214074 L-Proline + 0.000215957 Pyridoxal 5'-phosphate + 0.000215957 Riboflavin + 0.208977 L-Serine + 0.004201 Sulfate + 0.000215957 5,6,7,8-Tetrahydrofolate + 0.000215957 Thiamine diphosphate + 0.245675 L-Threonine + 0.0550478 L-Tryptophan + 0.133541 L-Tyrosine + 0.0968419 Undecaprenyl-diphospho-N-acetylmuramoyl-(N-acetylglucosamine)-L-ala-D-glu-meso-2,6-diaminopimeloyl-D-ala-D-ala + 0.139553 UTP + 0.409798 L-Valine + 0.000330231 Zinc -> 52.2462 ADP + 52.2462 H+ + 52.242 Phosphate + 0.749462 Diphosphate  (cytosol)

4. CYSS2, EC 2.5.1.47
   O-Acetyl-L-serine + Thiosulfate -> Acetate + S-Sulfo-L-cysteine  (cytosol)
   Genes: WP_083874667.1

5. 3 hydroxyacyl CoA dehydratase  3 hydroxydodecanoyl CoA (ECOAH5_2)
   (S)-3-Hydroxydodecanoyl-CoA <-> H2O + Trans Dodec 2 enoyl CoA  (cytosol)
   Genes: WP_040789199.1 or WP_040791753.1

6. NAD(P)H-flavin oxidoreductase (FLDO), EC 1.5.1.39
   Reduced FMN + NADP+ -> FMN + H+ + NADPH  (cytosol)
   Genes: WP_040793720.1

7. Carboxylic acid dissociation (H2CO3D2)
   H+ + Bicarbonate <-> Carbonic acid  (cytosol)

8. 3 hydroxyacyl CoA dehydrogenase  acetoacetyl CoA (HACD1_2)
   Acetoacetyl-CoA + H+ + NADH <-> NAD+ + S 3 Hydroxybutyryl CoA  (cytosol)
   Genes: WP_085995218.1

9. 3 hydroxyacyl CoA dehydratase  3 hydroxybutanoyl CoA (ECOAH1_2)
   S 3 Hydroxybutyryl CoA <-> Crotonoyl-CoA + H2O  (cytosol)
   Genes: WP_040789199.1 or WP_040791753.1

10. HOPNTAL3, EC 4.1.3.39
   4-Hydroxy-2-oxopentanoate -> Acetaldehyde + Pyruvate  (cytosol)
   Genes: WP_040790853.1

11. Acetohydroxy acid isomeroreductase (KARA1i), EC 1.1.1.86
   (S)-2-Acetolactate + H+ + NADPH -> (R)-2,3-Dihydroxy-3-methylbutanoate + NADP+  (cytosol)
   Genes: WP_040791477.1

12. 3-ketoacyl-CoA thiolase (KAT2), EC 2.3.1.9
   3-Oxohexanoyl-CoA + CoA -> Acetyl-CoA + Butanoyl-CoA  (cytosol)
   Genes: WP_040788307.1 or WP_040788559.1 or WP_040792998.1

13. 3-ketoacyl-CoA thiolase (KAT3), EC 2.3.1.9
   3-Oxooctanoyl-CoA + CoA -> Acetyl-CoA + Hexanoyl-CoA (n-C6:0CoA)  (cytosol)
   Genes: WP_040788307.1 or WP_040788559.1 or WP_040792998.1

14. 3-ketoacyl-CoA thiolase (KAT4), EC 2.3.1.9
   3-Oxodecanoyl-CoA + CoA -> Acetyl-CoA + Octanoyl-CoA (n-C8:0CoA)  (cytosol)
   Genes: WP_040788307.1 or WP_040788559.1 or WP_040792998.1

15. 3-ketoacyl-CoA thiolase (KAT5), EC 2.3.1.9
   3-Oxododecanoyl-CoA + CoA -> Acetyl-CoA + Decanoyl-CoA (n-C10:0CoA)  (cytosol)
   Genes: WP_040788307.1 or WP_040788559.1 or WP_040792998.1

16. 3-ketoacyl-CoA thiolase (KAT6), EC 2.3.1.9
   3-Oxotetradecanoyl-CoA + CoA -> Acetyl-CoA + Dodecanoyl-CoA (n-C12:0CoA)  (cytosol)
   Genes: WP_040788307.1 or WP_040788559.1 or WP_040792998.1

17. 3-ketoacyl-CoA thiolase (KAT7), EC 2.3.1.9
   3-Oxohexadecanoyl-CoA + CoA -> Acetyl-CoA + Tetradecanoyl-CoA (n-C14:0CoA)  (cytosol)
   Genes: WP_040788307.1 or WP_040788559.1 or WP_040792998.1

18. Nicotinate phosphoribosyltransferase (NCTPPRT)
   Nicotinate D-ribonucleotide + Diphosphate <-> H+ + Nicotinate + 5-Phospho-alpha-D-ribose 1-diphosphate  (cytosol)
   Genes: WP_083874033.1

19. Phosphoglycerate mutase (PGM_1), EC 5.4.2.12
   3-Phospho-D-glycerate <-> D-Glycerate 2-phosphate  (cytosol)
   Genes: WP_085995130.1

20. PPGKr, EC 3.1.3.9
   D-Glucose 6-phosphate + H2O -> D-Glucose + Phosphate  (cytosol)
   Genes: WP_040791139.1

Genes: WP_040793577.1, WP_040792093.1, WP_083874667.1, WP_040789199.1, WP_040791753.1, WP_040793720.1, WP_085995218.1, WP_040790853.1, WP_040791477.1, WP_040788307.1, WP_040788559.1, WP_040792998.1, WP_083874033.1, WP_085995130.1, WP_040791139.1